Phospholipid metabolism in Neptunomonas qingdaonensis

Class: Lipid metabolism. Proteins placed by automatic annotation (unreviewed entries).

Member: phosphate acyltransferase (EC 2.3.1.274). Genes: plsX (SAMN05216175_103358, A0A1I2PAF1)
  a fatty acyl-[ACP] + phosphate = an acyl phosphate + holo-[ACP] [RHEA:42292]
